Pantothenate and CoA biosynthesis - Bacillus aquiflavi
KEGG pathway baqu00770
Organism: Bacillus aquiflavi (Prokaryotes > Bacteria > Bacilli > Bacillus)
Derived from the reference map by orthology, which does not show that the pathway is active here.
Only part of this genome's gene assignments is listed here.
Class: Metabolism > Metabolism of cofactors and vitamins

[Pantothenate biosynthesis, valine/L-aspartate => pantothenate (module M00119, complete in this genome)]
Step 1: L-Valine <=> 3-Methyl-2-oxobutanoic acid. L-Valine + 2-Oxoglutarate <=> 3-Methyl-2-oxobutanoic acid + L-Glutamate (R01214, EC 2.6.1.42). Catalysed by branched-chain amino acid aminotransferase: ilvE (K6959_12190).
Step 2: 3-Methyl-2-oxobutanoic acid => 2-Dehydropantoate. 5,10-Methylenetetrahydrofolate + 3-Methyl-2-oxobutanoic acid + H2O <=> Tetrahydrofolate + 2-Dehydropantoate (R01226, EC 2.1.2.11). Catalysed by 3-methyl-2-oxobutanoate hydroxymethyltransferase: panB (K6959_09770).
Step 3: 2-Dehydropantoate <=> (R)-Pantoate. (R)-Pantoate + NADP+ <=> 2-Dehydropantoate + NADPH + H+ (R02472, EC 1.1.1.169). Catalysed by 2-dehydropantoate 2-reductase: K6959_05395.
Step 4: New starting compound: L-Aspartate => beta-Alanine. L-Aspartate <=> beta-Alanine + CO2 (R00489, EC 4.1.1.11). Catalysed by aspartate 1-decarboxylase: K6959_08130, panD (K6959_09760).
Step 5: (R)-Pantoate + beta-Alanine => Pantothenate. ATP + (R)-Pantoate + beta-Alanine <=> AMP + Diphosphate + Pantothenate (R02473, EC 6.3.2.1). Catalysed by pantoate--beta-alanine ligase: panC (K6959_09765).

[Pyrimidine degradation, uracil => beta-alanine, thymine => 3-aminoisobutanoate (module M00046, partly present)]
Step 1: Uracil <=> 5,6-Dihydrouracil. 5,6-Dihydrouracil + NAD+ <=> Uracil + NADH + H+ (R00977, EC 1.3.1.1). Catalysed by dihydropyrimidine dehydrogenase (NAD+) subunit PreT: K6959_02545.
Step 2: 5,6-Dihydrouracil => 3-Ureidopropionate. 5,6-Dihydrouracil + H2O <=> 3-Ureidopropionate (R02269, EC 3.5.2.2). Catalysed by dihydropyrimidinase: hydA (K6959_02555).
Step 3: 3-Ureidopropionate => beta-Alanine. 3-Ureidopropionate + H2O <=> beta-Alanine + CO2 + Ammonia (R00905, EC 3.5.1.6). Catalysed by beta-ureidopropionase: K6959_02540; beta-ureidopropionase / N-carbamoyl-L-amino-acid hydrolase: K6959_18330.
Step 4: New starting compound: Thymine => (R)-5,6-Dihydrothymine. (R)-5,6-Dihydrothymine + NAD+ <=> Thymine + NADH + H+ (R11026, EC 1.3.1.1). Catalysed by dihydropyrimidine dehydrogenase (NAD+) subunit PreT: K6959_02545.
Step 5: (R)-5,6-Dihydrothymine => (R)-3-Ureidoisobutyrate. (R)-5,6-Dihydrothymine + H2O <=> (R)-3-Ureidoisobutyrate (R03055, EC 3.5.2.2). Catalysed by dihydropyrimidinase: hydA.
Step 6: (R)-3-Ureidoisobutyrate => (R)-3-Amino-2-methylpropanoate. (R)-3-Ureidoisobutyrate + H2O <=> (R)-3-Amino-2-methylpropanoate + CO2 + Ammonia (R04666, EC 3.5.1.6). Catalysed by beta-ureidopropionase: K6959_02540; beta-ureidopropionase / N-carbamoyl-L-amino-acid hydrolase: K6959_18330.

[Further reactions]
* Pantetheine 4'-phosphate <=> Dephospho-CoA. ATP + Pantetheine 4'-phosphate <=> Diphosphate + Dephospho-CoA (R03035, EC 2.7.7.3). Catalysed by pantetheine-phosphate adenylyltransferase: coaD (K6959_05330).
* Dephospho-CoA => CoA. ATP + Dephospho-CoA <=> ADP + CoA (R00130, EC 2.7.1.24). Catalysed by dephospho-CoA kinase: coaE (K6959_12670).
* 3-Aminopropanal => beta-Alanine. 3-Aminopropanal + NAD+ + H2O <=> beta-Alanine + NADH + H+ (R00904, EC 1.2.1.3). Catalysed by aldehyde dehydrogenase (NAD+): K6959_07155, K6959_12375, K6959_14280.
* CoA + Apo-[acyl-carrier protein] => Acyl-carrier protein + Adenosine 3',5'-bisphosphate. CoA + Apo-[acyl-carrier protein] <=> Adenosine 3',5'-bisphosphate + Acyl-carrier protein (R01625, EC 2.7.8.7). Catalysed by holo-[acyl-carrier protein] synthase: acpS (K6959_00210).
* Pyruvate => (S)-2-Acetolactate. (S)-2-Acetolactate + CO2 <=> 2 Pyruvate (R00226, EC 2.2.1.6). Catalysed by acetolactate synthase I/II/III large subunit: ilvB (K6959_12185); acetolactate synthase I/III small subunit: ilvN (K6959_12180).
* (S)-2-Acetolactate => (R)-2,3-Dihydroxy-3-methylbutanoate. (R)-2,3-Dihydroxy-3-methylbutanoate + NADP+ <=> (S)-2-Acetolactate + NADPH + H+ (R04439, EC 1.1.1.86). Catalysed by ketol-acid reductoisomerase: ilvC (K6959_12175).
* (R)-2,3-Dihydroxy-3-methylbutanoate => 3-Methyl-2-oxobutanoic acid. (R)-2,3-Dihydroxy-3-methylbutanoate <=> 3-Methyl-2-oxobutanoic acid + H2O (R04441, EC 4.2.1.9). Catalysed by dihydroxy-acid dehydratase: ilvD (K6959_04815).

[Modules complete in this genome]
* Valine/isoleucine biosynthesis, pyruvate => valine / 2-oxobutanoate => isoleucine (M00019)
* Pantothenate biosynthesis, valine/L-aspartate => pantothenate (M00119)
